superpathway of purine nucleotides de novo biosynthesis I

Organism: Prunus avium
Source: SweetcherryCyc enzyme list, placed on PMN pathways by enzyme name (computationally predicted pathway/genome database)

Identifier: PWY-841
Synonyms: purine biosynthesis 2
Pathway class: Purine Nucleotide De Novo Biosynthesis
Sub-pathways: guanosine deoxyribonucleotides de novo biosynthesis I; guanosine ribonucleotides de novo biosynthesis; adenosine ribonucleotides de novo biosynthesis; inosine-5'-phosphate biosynthesis II; 5-aminoimidazole ribonucleotide biosynthesis I
Linked pathways: glycine -> glycine biosynthesis I
Evidence in the reference record: computational

Summary (from the reference record of this pathway):
Purine nucleotides participate in many aspects of cellular metabolism including the structure of DNA and RNA, serving as enzyme cofactors, functioning in cellular signaling, acting as phosphate group donors, and generating cellular energy. Maintenance of the proper balance of intracellular pools of these nucleotides is critical to normal function. This occurs through a combination of de novo biosynthesis and salvage pathways for pre-existing purine bases, nucleosides and nucleotides. The de novo biosynthetic pathway for purine nucleotides is highly conserved among organisms, but its regulation and the organization of the genes encoding the enzymes vary. This fourteen step pathway contains ten steps that branch at IMP to form AMP and GMP, each in two steps. Regulation of the pathway has been well studied in microbes such as Escherichia coli, Bacillus subtilis and Saccharomyces cerevisiae, but little is known about its regulation in higher eukaryotes (metazoa and plants [PMID 8938402]). The pathway appears to vary in archaea [PMID 9150241]. Some organisms, such as the mycoplasmas, do not biosynthesize purine and pyrimidine bases de novo and must rely on salvage pathways [PMID 11737647]. In Saccharomyces cerevisiae regulation of the pathway occurs at both the enzyme level as shown in this pathway, and at the genetic level. For example, at the genetic level positive-acting regulatory proteins Bas1 and Pho2 and biosynthetic intermediates 5'-phosphoribosyl-4-(N-succinocarboxamide)-5-aminoimidazole and/or 5-amino-1-(5-phospho-D-ribosyl)imidazole-4-carboxamide are required to derepress ADE gene expression. Reviewed in [PMID 17052198] and [PMID 1574589].

Steps:
[5-aminoimidazole ribonucleotide biosynthesis I]
1. 5-phospho-α-D-ribose 1-diphosphate + L-glutamine + H2O => 5-phospho-β-D-ribosylamine + diphosphate + L-glutamate (EC 2.4.2.14; PRPPAMIDOTRANS-RXN)
   enzyme: amidophosphoribosyltransferase, encoded by PAV_SC0000175.1_G030.1.MK
2. 5-phospho-β-D-ribosylamine + ATP + glycine => H+ + ADP + phosphate + N1-(5-phospho-β-D-ribosyl)glycinamide (EC 6.3.4.13; GLYRIBONUCSYN-RXN)
   no enzyme is linked to this step in the database
3. an N10-formyltetrahydrofolate + N1-(5-phospho-β-D-ribosyl)glycinamide => a tetrahydrofolate + N2-formyl-N1-(5-phospho-β-D-ribosyl)glycinamide + H+ (EC 2.1.2.2; GART-RXN)
   enzyme: phosphoribosylglycinamide formyltransferase, encoded by PAV_SC0001084.1_G280.1.MK
4. ATP + N2-formyl-N1-(5-phospho-β-D-ribosyl)glycinamide + L-glutamine + H2O => H+ + L-glutamate + ADP + phosphate + 2-(formamido)-N1-(5-phospho-β-D-ribosyl)acetamidine (EC 6.3.5.3; FGAMSYN-RXN)
   enzyme: phosphoribosylformylglycinamide synthetase, encoded by PAV_SC0002327.1_G720.1.MK, PAV_SC0004383.1_G020.1.MK
5. ATP + 2-(formamido)-N1-(5-phospho-β-D-ribosyl)acetamidine => H+ + ADP + phosphate + 5-amino-1-(5-phospho-β-D-ribosyl)imidazole (EC 6.3.3.1; AIRS-RXN)
   enzyme: phosphoribosylformylglycinamide cyclo-ligase, encoded by PAV_SC0000257.1_G940.1.MK
[inosine-5'-phosphate biosynthesis II]
6. 5-amino-1-(5-phospho-β-D-ribosyl)imidazole + CO2 <=> 2 H+ + 5-amino-1-(5-phospho-D-ribosyl)imidazole-4-carboxylate (EC 4.1.1.21; AIRCARBOXY-RXN)
   enzyme: phosphoribosylaminoimidazole carboxylase, encoded by PAV_SC0000396.1_G830.1.MK
7. ATP + 5-amino-1-(5-phospho-D-ribosyl)imidazole-4-carboxylate + L-aspartate => H+ + ADP + phosphate + 5'-phosphoribosyl-4-(N-succinocarboxamide)-5-aminoimidazole (EC 6.3.2.6; SAICARSYN-RXN)
   enzyme: phosphoribosylaminoimidazole-succinocarboxamide synthase, encoded by PAV_SC0000257.1_G610.1.MK
8. 5'-phosphoribosyl-4-(N-succinocarboxamide)-5-aminoimidazole => fumarate + 5-amino-1-(5-phospho-D-ribosyl)imidazole-4-carboxamide (EC 4.3.2.2; AICARSYN-RXN)
   enzyme: 5'-phosphoribosyl-4-(N-succinocarboxamide)-5-aminoimidazole lyase, encoded by PAV_SC0002293.1_G180.1.MK, PAV_SC0000514.1_G050.1.MK
9. an N10-formyltetrahydrofolate + 5-amino-1-(5-phospho-D-ribosyl)imidazole-4-carboxamide => a tetrahydrofolate + 5-formamido-1-(5-phospho-D-ribosyl)-imidazole-4-carboxamide (EC 2.1.2.3; AICARTRANSFORM-RXN)
   enzyme: AICAR transformylase, encoded by PAV_SC0001461.1_G020.1.MK
10. 5-formamido-1-(5-phospho-D-ribosyl)-imidazole-4-carboxamide => IMP + H2O (EC 3.5.4.10; IMPCYCLOHYDROLASE-RXN)
   enzyme: IMP cyclohydrolase, encoded by PAV_SC0001461.1_G020.1.MK
[guanosine ribonucleotides de novo biosynthesis]
11. IMP + H2O + NAD+ <=> XMP + NADH + H+ (EC 1.1.1.205; IMP-DEHYDROG-RXN)
   enzyme: inosine 5'-monophosphate dehydrogenase, encoded by PAV_CO4049187.1_G010.1.MK, PAV_SC0000497.1_G140.1.MK, PAV_SC0000497.1_G150.1.MK
12. XMP + H2O + L-glutamine + ATP => 2 H+ + L-glutamate + GMP + diphosphate + AMP (EC 6.3.5.2; GMP-SYN-GLUT-RXN)
   enzyme: xanthosine-5'-phosphate:L-glutamine amido-ligase (AMP-forming), encoded by PAV_SC0000886.1_G020.1.MK
13. ATP + GMP <=> ADP + GDP (EC 2.7.4.8; GUANYL-KIN-RXN)
   enzyme: guanylate kinase, encoded by PAV_SC0000184.1_G200.1.MK, PAV_SC0002207.1_G610.1.MK
14. ATP + GDP => ADP + GTP (EC 2.7.4.6; GDPKIN-RXN)
   no enzyme is linked to this step in the database
[guanosine deoxyribonucleotides de novo biosynthesis I]
15. GDP + a reduced thioredoxin => dGDP + an oxidized thioredoxin + H2O (EC 1.17.4.1; GDPREDUCT-RXN)
   enzyme: ribonucleoside-diphosphate reductase, encoded by PAV_SC0000636.1_G110.1.MK, PAV_SC0000667.1_G760.1.BR, PAV_SC0010598.1_G010.1.MK, PAV_SC0001080.1_G990.1.MK, PAV_SC0001099.1_G010.1.MK, PAV_SC0000184.1_G320.1.MK, PAV_SC0000201.1_G310.1.MK, PAV_CO4001001.1_G010.1.MK
16. ATP + dGDP => ADP + dGTP (EC 2.7.4.6; DGDPKIN-RXN)
   no enzyme is linked to this step in the database
[adenosine ribonucleotides de novo biosynthesis]
17. L-aspartate + IMP + GTP => adenylosuccinate + phosphate + GDP + 2 H+ (EC 6.3.4.4; ADENYLOSUCCINATE-SYNTHASE-RXN)
   enzyme: adenylosuccinate synthetase, encoded by PAV_SC0000474.1_G150.1.MK, PAV_SC0000568.1_G560.1.MK
18. adenylosuccinate => AMP + fumarate (EC 4.3.2.2; AMPSYN-RXN)
   enzyme: adenylosuccinate lyase, encoded by PAV_SC0002293.1_G180.1.MK, PAV_SC0000514.1_G050.1.MK
19. ATP + AMP <=> 2 ADP (EC 2.7.4.3; ADENYL-KIN-RXN)
   enzyme: adenylate kinase, encoded by PAV_SC0000063.1_G190.1.MK, PAV_SC0000789.1_G010.1.BR, PAV_SC0000789.1_G290.1.MK, PAV_SC0000093.1_G090.1.MK, PAV_SC0009852.1_G020.1.MK, PAV_SC0001323.1_G420.1.MK, PAV_SC0001339.1_G050.1.MK, PAV_SC0000311.1_G560.1.MK, PAV_CO4029611.1_G010.1.MK, PAV_SC0000491.1_G1270.1.BR, PAV_SC0005937.1_G020.1.MK
[adenosine deoxyribonucleotides de novo biosynthesis I]
20. ADP + a reduced thioredoxin => dADP + an oxidized thioredoxin + H2O (EC 1.17.4.1; ADPREDUCT-RXN)
21. ATP + dADP => ADP + dATP (EC 2.7.4.6; DADPKIN-RXN)
   no enzyme is linked to this step in the database

Genes (37): PAV_SC0000175.1_G030.1.MK, PAV_SC0001084.1_G280.1.MK, PAV_SC0002327.1_G720.1.MK, PAV_SC0004383.1_G020.1.MK, PUR5, PAV_SC0000396.1_G830.1.MK, PUR7, PAV_SC0002293.1_G180.1.MK, PAV_SC0000514.1_G050.1.MK, PAV_SC0001461.1_G020.1.MK, PAV_CO4049187.1_G010.1.MK, PAV_SC0000497.1_G140.1.MK, PAV_SC0000497.1_G150.1.MK, PAV_SC0000886.1_G020.1.MK, PAV_SC0000184.1_G200.1.MK, PAV_SC0002207.1_G610.1.MK, PAV_SC0000636.1_G110.1.MK, PAV_SC0000667.1_G760.1.BR, PAV_SC0010598.1_G010.1.MK, PAV_SC0001080.1_G990.1.MK, RNR1, PAV_SC0000184.1_G320.1.MK, PAV_SC0000201.1_G310.1.MK, PAV_CO4001001.1_G010.1.MK, PAV_SC0000474.1_G150.1.MK, PAV_SC0000568.1_G560.1.MK, ADK1, PAV_SC0000789.1_G010.1.BR, PAV_SC0000789.1_G290.1.MK, PAV_SC0000093.1_G090.1.MK, PAV_SC0009852.1_G020.1.MK, PAV_SC0001323.1_G420.1.MK, PAV_SC0001339.1_G050.1.MK, PAV_SC0000311.1_G560.1.MK, PAV_CO4029611.1_G010.1.MK, PAV_SC0000491.1_G1270.1.BR, PAV_SC0005937.1_G020.1.MK
